Organism: Oryza sativa Japonica Group
Source: MapMan bin assignment (MapMan store resource 541)

Component APC3 (1):
LOC4341553

Component APC6 (1):
LOC_Os03g13370

Component APC7 (1):
- LOC4337822 (anaphase-promoting complex subunit 7)

Component APC8 (1):
LOC4330199

MapMan bin: Cell division > cell cycle organisation > metaphase to anaphase transition > Anaphase-Promoting Complex/Cyclosome (APC/C)-dependent ubiquitination > APC/C E3 ubiquitin protein ligase complex > arc lamp subcomplex
Identifier: 13.2.4.1.1.2
Parent bin: Cell division > cell cycle organisation > metaphase to anaphase transition > Anaphase-Promoting Complex/Cyclosome (APC/C)-dependent ubiquitination > APC/C E3 ubiquitin protein ligase complex
Child terms with annotated genes: Cell division > cell cycle organisation > metaphase to anaphase transition > Anaphase-Promoting Complex/Cyclosome (APC/C)-dependent ubiquitination > APC/C E3 ubiquitin protein ligase complex > arc lamp subcomplex > component APC3 (1); Cell division > cell cycle organisation > metaphase to anaphase transition > Anaphase-Promoting Complex/Cyclosome (APC/C)-dependent ubiquitination > APC/C E3 ubiquitin protein ligase complex > arc lamp subcomplex > component APC6 (1); Cell division > cell cycle organisation > metaphase to anaphase transition > Anaphase-Promoting Complex/Cyclosome (APC/C)-dependent ubiquitination > APC/C E3 ubiquitin protein ligase complex > arc lamp subcomplex > component APC7 (1); Cell division > cell cycle organisation > metaphase to anaphase transition > Anaphase-Promoting Complex/Cyclosome (APC/C)-dependent ubiquitination > APC/C E3 ubiquitin protein ligase complex > arc lamp subcomplex > component APC8 (1)
